A KEGG organism pathway
Organism: Sphingopyxis terrae subsp. terrae (Prokaryotes > Bacteria > Alphaproteobacteria > Sphingopyxis)
Projected from a reference pathway through KEGG orthologs, so not all of it need apply to this organism.

Reactions
2-Hydroxy-2,4-pentadienoate => 4-Hydroxy-2-oxopentanoate. 2-Hydroxy-2,4-pentadienoate + H2O <=> 4-Hydroxy-2-oxopentanoate (R02601, EC 4.2.1.80). Catalysed by 2-keto-4-pentenoate hydratase: AOA14_03880, AOA14_10830, AOA14_11300.
4-Hydroxy-2-oxopentanoate => Pyruvate + Acetaldehyde. Acetaldehyde + Pyruvate <=> 4-Hydroxy-2-oxopentanoate (R00750, EC 4.1.3.39). Catalysed by 4-hydroxy 2-oxovalerate aldolase: AOA14_03870.
Acetaldehyde <=> Acetyl-CoA. Acetaldehyde + CoA + NAD+ <=> Acetyl-CoA + NADH + H+ (R00228, EC 1.2.1.10). Catalysed by acetaldehyde dehydrogenase: AOA14_03875.
2-Hydroxy-5-methyl-cis,cis-muconic semialdehyde => 2-Hydroxy-5-methyl-cis,cis-muconate. 2-Hydroxy-5-methyl-cis,cis-muconic semialdehyde + NAD+ + H2O <=> 2-Hydroxy-5-methyl-cis,cis-muconate + NADH + H+ (R05353, EC 1.2.1.85). Catalysed by aminomuconate-semialdehyde/2-hydroxymuconate-6-semialdehyde dehydrogenase: AOA14_03900.
2-Hydroxy-5-methyl-cis,cis-muconate <=> 2-Oxo-5-methyl-cis-muconate (R05389, EC 5.3.2.6). Catalysed by 4-oxalocrotonate tautomerase: AOA14_18425.
2-Oxo-5-methyl-cis-muconate => 2-Hydroxy-cis-hex-2,4-dienoate. 2-Oxo-5-methyl-cis-muconate <=> 2-Hydroxy-cis-hex-2,4-dienoate + CO2 (R05374, EC 4.1.1.77). Catalysed by 2-oxo-3-hexenedioate decarboxylase: AOA14_03895.

Compounds on the reference map, across all species
Pyruvate; Acetyl-CoA; Acetaldehyde; Propanoyl-CoA; Propanal; 2-Hydroxy-2,4-pentadienoate; Toluate; 2,3-Dihydroxytoluene; 4-Hydroxy-2-oxopentanoate; 2-Hydroxy-6-keto-2,4-heptadienoate; p-Cymene; p-Cumic alcohol; 4-Isopropylbenzaldehyde; p-Cumate; cis-2,3-Dihydroxy-2,3-dihydro-p-cumate; 2,3-Dihydroxy-p-cumate; 2-Hydroxy-3-carboxy-6-oxo-7-methylocta-2,4-dienoate; 2-Hydroxy-6-oxo-7-methylocta-2,4-dienoate; 1,6-Dihydroxy-5-methylcyclohexa-2,4-dienecarboxylate; cis-1,2-Dihydroxy-4-methylcyclohexa-3,5-diene-1-carboxylate; 4-Methylcatechol; 1,2-Dihydroxy-6-methylcyclohexa-3,5-dienecarboxylate; p-Xylene; 4-Methylbenzyl alcohol; p-Tolualdehyde; 2-Hydroxy-5-methyl-cis,cis-muconic semialdehyde; 4-Hydroxy-2-oxohexanoic acid; m-Xylene; 3-Methylbenzaldehyde; m-Methylbenzoate; o-Xylene; 2-Methylbenzyl alcohol; 2-Methylbenzaldehyde; o-Toluate; 3-Methylbenzyl alcohol; 2-Hydroxy-5-methyl-cis,cis-muconate; 2-Oxo-5-methyl-cis-muconate; 2-Hydroxy-cis-hex-2,4-dienoate

Name of this pathway: Xylene degradation - Sphingopyxis terrae subsp. terrae
KEGG pathway ster00622
Class: Metabolism > Xenobiotics biodegradation and metabolism

Related pathways
Glycolysis / Gluconeogenesis; Citrate cycle (TCA cycle); Toluene degradation; Propanoate metabolism
